# Glycosaminoglycan biosynthesis - keratan sulfate - Scomber scombrus (Atlantic mackerel)
KEGG pathway ssco00533
Organism: Scomber scombrus (Atlantic mackerel) (Eukaryotes > Animals > Fishes > other Teleostei)
Projected from a reference pathway through KEGG orthologs, so not all of it need apply to this organism.
Class: Metabolism > Glycan biosynthesis and metabolism

## Genes
* fut8b (133997189): alpha-(1,6)-fucosyltransferase [K00717; EC 2.4.1.68]
* si:dkey-160o24.3 (133985638): (RefSeq) N-acetyllactosaminide beta-1,3-N-acetylglucosaminyltransferase 2 [K00741; EC 2.4.1.149]
* b3gnt2a (133987156): (RefSeq) N-acetyllactosaminide beta-1,3-N-acetylglucosaminyltransferase 2a [K00741; EC 2.4.1.149]
* b3gnt2b (133991510): (RefSeq) N-acetyllactosaminide beta-1,3-N-acetylglucosaminyltransferase 2 [K00741; EC 2.4.1.149]
* si:dkey-175m17.6 (133994910): (RefSeq) N-acetyllactosaminide beta-1,3-N-acetylglucosaminyltransferase 2 [K00741; EC 2.4.1.149]
* 133997076: CMP-N-acetylneuraminate-beta-galactosamide- alpha-2,3-sialyltransferase 1-like [K00780; EC 2.4.3.2, 2.4.3.4]
* st3gal3a (133984475): (RefSeq) ST3 beta-galactoside alpha-2,3-sialyltransferase 3a [K00781; EC 2.4.3.6]
* st3gal3b (133991062): (RefSeq) ST3 beta-galactoside alpha-2,3-sialyltransferase 3b isoform X1 [K00781; EC 2.4.3.6]
* si:ch73-62b13.1 (133981978): (RefSeq) carbohydrate sulfotransferase 1-like [K01022; EC 2.8.2.21]
* 133994671: LOW QUALITY PROTEIN: carbohydrate sulfotransferase 1-like [K01022; EC 2.8.2.21]
* st3gal2 (133982529): (RefSeq) CMP-N-acetylneuraminate-beta-galactosamide- alpha-2,3-sialyltransferase 2 [K03368; EC 2.4.3.2, 2.4.3.4]
* chst2b (134002405): carbohydrate 6-sulfotransferase 2 [K04745; EC 2.8.2.-]
* b4galt1l (133985794): LOW QUALITY PROTEIN: beta-1,4-galactosyltransferase 1 [K07966; EC 2.4.1.22, 2.4.1.90, 2.4.1.38, 2.4.1.-]
* 134002325: beta-1,4-galactosyltransferase 1-like [K07966; EC 2.4.1.22, 2.4.1.90, 2.4.1.38, 2.4.1.-]
* b4galt2 (133990470): beta-1,4-galactosyltransferase 2 [K07967; EC 2.4.1.22, 2.4.1.90, 2.4.1.38, 2.4.1.-]
* si:dkey-199f5.8 (133983263): beta-1,4-galactosyltransferase 3 [K07968; EC 2.4.1.90, 2.4.1.38, 2.4.1.-]
* 133983415: beta-1,4-galactosyltransferase 3-like [K07968; EC 2.4.1.90, 2.4.1.38, 2.4.1.-]
* b4galt3 (133987177): beta-1,4-galactosyltransferase 3 [K07968; EC 2.4.1.90, 2.4.1.38, 2.4.1.-]
* b4galt4 (133994181): (RefSeq) beta-1,4-galactosyltransferase 4 [K07969; EC 2.4.1.90, 2.4.1.275, 2.4.1.-]
* b3gnt7 (133985020): beta-1,3-N-acetylglucosaminyltransferase 7 [K09664; EC 2.4.1.-]
* b3gnt7l (133988126): beta-1,3-N-acetylglucosaminyltransferase 7 [K09664; EC 2.4.1.-]
* chst6 (133982339): carbohydrate 6-sulfotransferase 6 [K09671; EC 2.8.2.-]
